Organism: Cocos nucifera. Proteins placed by automatic annotation (unreviewed entries).

Sub-pathway: lipid IV(A) from (3R)-3-hydroxytetradecanoyl-[acyl-carrier-protein] and UDP-N-acetyl-alpha-D-glucosamine
Step 2 of 6: UDP-3-O-acyl-N-acetylglucosamine deacetylase (EC 3.5.1.108). Genes: COCNU_02G005380 (A0A8K0HY04)
  a UDP-3-O-[(3R)-3-hydroxyacyl]-N-acetyl-alpha-D-glucosamine + H2O = a UDP-3-O-[(3R)-3-hydroxyacyl]-alpha-D-glucosamine + acetate [RHEA:67816]

Pathway: lipid IV(A) biosynthesis (glycolipid biosynthesis) in Cocos nucifera.
